A KEGG organism pathway
Organism: Equus caballus (horse) (Eukaryotes > Animals > Mammals > Perissodactyla)
Projected from a reference pathway through KEGG orthologs, so not all of it need apply to this organism.

## Interactions and regulation (reference wiring, genes placed by orthology)
* SP1 binds ZBTB17.
* CEBPA induces expression of PER2.
* LYL1 binds TCF3.
* SPI1 induces expression of CD14/111767791 [CD14]/111772122 [CD14], ITGAM and 100059796 [FCGR1A]/111773647 [FCGR1A].
* RXRA/RXRB/RXRG binds PPARG.
* SIN3A binds NCOR1.
* NFKBIZ binds NFKB1/RELA.

## Genes
* HPGD (100009687): 15-hydroxyprostaglandin dehydrogenase [NAD(+)] [K00069; EC 1.1.1.141]
* FUT8 (100052546): alpha-(1,6)-fucosyltransferase [K00717; EC 2.4.1.68]
* ELANE (111774155): neutrophil elastase [K01327; EC 3.4.21.37]
* PLAT (100050239): tissue-type plasminogen activator isoform X2 [K01343; EC 3.4.21.68]
* PLAU (100072886): urokinase-type plasminogen activator [K01348; EC 3.4.21.73]
* GZMB (100033978): granzyme B precursor [K01353; EC 3.4.21.79]
* 100049805: granzyme B [K01353; EC 3.4.21.79]
* 100050711: granzyme H isoform X1 [K01353; EC 3.4.21.79]
* 100052229: granzyme B-like isoform X1 [K01353; EC 3.4.21.79]
* 100052638: granzyme B isoform X1 [K01353; EC 3.4.21.79]
* 100052689: granzyme B [K01353; EC 3.4.21.79]
* 100052901: granzyme B(G,H)-like [K01353; EC 3.4.21.79]
* 100052951: granzyme B [K01353; EC 3.4.21.79]
* 100053001: granzyme H-like [K01353; EC 3.4.21.79]
* 100053327: granzyme B-like [K01353; EC 3.4.21.79]
* 100055651: granzyme B(G,H)-like [K01353; EC 3.4.21.79]
* 100146634: granzyme B [K01353; EC 3.4.21.79]
* 111767413: granzyme B-like isoform X1 [K01353; EC 3.4.21.79]
* 111768663: granzyme-like protein 2 [K01353; EC 3.4.21.79]
* 111768988: granzyme B-like isoform X1 [K01353; EC 3.4.21.79]
* 111768996: granzyme B(G,H)-like isoform X1 [K01353; EC 3.4.21.79]
* 111771745: granzyme B-like [K01353; EC 3.4.21.79]
* MMP3 (100034195): stromelysin-1 precursor [K01394; EC 3.4.24.17]
* MMP9 (100056599): matrix metalloproteinase-9 precursor [K01403; EC 3.4.24.35]
* WNT16 (100071393): protein Wnt-16 [K01558]
* BAX (100054674): apoptosis regulator BAX isoform X1 [K02159]
* BCL2A1 (100049938): bcl-2-related protein A1 [K02162]
* CDK9 (100070437): cyclin-dependent kinase 9 [K02211; EC 2.7.11.22, 2.7.11.23]
* NFKB1 (100067894): nuclear factor NF-kappa-B p105 subunit isoform X4 [K02580]
* NGFR (100069694): tumor necrosis factor receptor superfamily member 16 [K02583]
* PER2 (100034167): period circadian protein homolog 2 [K02633]
* CD40 (100034049): tumor necrosis factor receptor superfamily member 5 precursor [K03160]
* TRAF1 (100067681): TNF receptor-associated factor 1 isoform X2 [K03172]
* NTRK1 (100064594): high affinity nerve growth factor receptor [K03176; EC 2.7.10.1]
* ETV6 (100063341): transcription factor ETV6 isoform X1 [K03211]
* ETV7 (100063827): transcription factor ETV7 isoform X1 [K03211]
* POLK (100065534): DNA polymerase kappa [K03511; EC 2.7.7.7]
* PDGFA (100055086): platelet-derived growth factor subunit A isoform X1 [K04359]
* ELK4 (100050315): ETS domain-containing protein Elk-4 isoform X2 [K04376]
* MYC (100068097): myc proto-oncogene protein [K04377]
* IL1R2 (100033831): interleukin-1 receptor type 2 precursor [K04387]
* TGFBR2 (100033860): TGF-beta receptor type-2 [K04388; EC 2.7.11.30]
* CD14 (100630219): monocyte differentiation antigen CD14 precursor [K04391]
* 111767791: monocyte differentiation antigen CD14-like [K04391]
* 111772122: monocyte differentiation antigen CD14-like [K04391]
* GADD45G (100054996): growth arrest and DNA damage-inducible protein GADD45 gamma [K04402]
* GADD45B (100059768): growth arrest and DNA damage-inducible protein GADD45 beta [K04402]
* GADD45A (100630299): growth arrest and DNA damage-inducible protein GADD45 alpha [K04402]
* TP53 (100062044): cellular tumor antigen p53 [K04451]
* DDIT3 (100053417): DNA damage-inducible transcript 3 protein [K04452]
* MAX (100062536): protein max isoform X2 [K04453]
* MEF2C (100065153): myocyte-specific enhancer factor 2C isoform X7 [K04454]
* BCL2L1 (100053597): bcl-2-like protein 1 isoform X1 [K04570]
* NCOR1 (100063285): nuclear receptor corepressor 1 isoform X1 [K04650]
* SMAD1 (100033850): mothers against decapentaplegic homolog 1 [K04676]
* SP1 (100629527): transcription factor Sp1 [K04684]
* ATM (100061765): serine-protein kinase ATM [K04728; EC 2.7.11.1]
* RELA (100057483): transcription factor p65 [K04735]
* IL2RB (100069676): interleukin-2 receptor subunit beta isoform X2 [K05069]
* IGF1R (100055698): insulin-like growth factor 1 receptor [K05087; EC 2.7.10.1]
* CSF1R (100060422): macrophage colony-stimulating factor 1 receptor precursor [K05090; EC 2.7.10.1]
* FLT3 (100061780): receptor-type tyrosine-protein kinase FLT3 isoform X1 [K05092; EC 2.7.10.1]
* FLT1 (100033957): vascular endothelial growth factor receptor 1 precursor [K05096; EC 2.7.10.1]
* MET (100056013): hepatocyte growth factor receptor precursor [K05099; EC 2.7.10.1]
* GRIA3 (100055136): glutamate receptor 3 isoform X1 [K05199]
* DEFA11 (100306983): Paneth cell-specific alpha-defensin 11 precursor [K05230]
* DEFA12 (100306984): Paneth cell-specific alpha-defensin 12 precursor [K05230]
* DEFA16 (100306988): Paneth cell-specific alpha-defensin 16 precursor [K05230]
* DEFA20 (100306992): Paneth cell-specific alpha-defensin 20 precursor [K05230]
* DEFA22 (100306994): Paneth cell-specific alpha-defensin 22 precursor [K05230]
* DEFA26 (100306998): Paneth cell-specific alpha-defensin 26 [K05230]
* DEFA1 (100307002): alpha-defensin 1 precursor [K05230]
* DEFA31L (100307018): Paneth cell-specific alpha-defensin 31L precursor [K05230]
* DEFA35L (100307022): Paneth cell-specific alpha-defensin 35L precursor [K05230]
* DEFA36L (100307023): Paneth cell-specific alpha-defensin 36L precursor [K05230]
* DEFA5L (100307027): Paneth cell-specific alpha-defensin 5L precursor [K05230]
* DEFA5 (100307028): defensin-5 precursor [K05230]
* IL6 (100034196): interleukin-6 precursor [K05405]
* CD86 (100060767): T-lymphocyte activation antigen CD86 isoform X5 [K05413]
* CSF2 (100033981): granulocyte-macrophage colony-stimulating factor precursor [K05427]
* IGF1 (100034198): insulin-like growth factor I precursor [K05459]
* PTK2 (100058245): focal adhesion kinase 1 isoform X12 [K05725; EC 2.7.10.2]
* PTCRA (100067052): pre T-cell antigen receptor alpha [K06056]
* HDAC1 (100070281): histone deacetylase 1 [K06067; EC 3.5.1.98]
* HDAC2 (100072578): histone deacetylase 2 [K06067; EC 3.5.1.98]
* ITGAM (100064803): integrin alpha-M isoform X1 [K06461]
* 100059796: LOW QUALITY PROTEIN: high affinity immunoglobulin gamma Fc receptor I [K06498]
* 111773647: high affinity immunoglobulin gamma Fc receptor I-like [K06498]
* PROM1 (100068865): prominin-1 isoform X1 [K06532]
* TSPAN7 (100055873): tetraspanin-7 [K06571]
* ITGB7 (100063747): integrin beta-7 isoform X2 [K06590]
* CDKN2C (100051195): cyclin-dependent kinase 4 inhibitor C [K06622]
* CDKN1B (111773925): cyclin-dependent kinase inhibitor 1B [K06624]
* CDKN1A (100064022): cyclin-dependent kinase inhibitor 1 [K06625]
* CCNA2 (100072219): cyclin-A2 [K06627]
* CCNA1 (100147188): cyclin-A1 [K06627]
* MDM2 (100052084): E3 ubiquitin-protein ligase Mdm2 isoform X1 [K06643; EC 2.3.2.27]
* 100146643: immunoglobulin epsilon heavy chain [K06856]
* FOXO1 (100050481): forkhead box protein O1 [K07201]
* HHEX (100071280): hematopoietically-expressed homeobox protein HHEX [K08024]
* RUNX1 (100051950): runt-related transcription factor 1 isoform X1 [K08367]
* RXRA (100069096): retinoic acid receptor RXR-alpha isoform X1 [K08524]
* RXRB (100061303): retinoic acid receptor RXR-beta isoform X3 [K08525]
* RXRG (100060371): retinoic acid receptor RXR-gamma isoform X1 [K08526]
* RARA (100054274): retinoic acid receptor alpha isoform X3 [K08527]
* PPARG (100051258): peroxisome proliferator-activated receptor gamma isoform X1 [K08530]
* CDK14 (100050770): cyclin-dependent kinase 14 isoform X1 [K08821; EC 2.7.11.22]
* BMP2K (100059466): BMP-2-inducible protein kinase isoform X1 [K08854; EC 2.7.11.1]
* MAF (100146831): transcription factor Maf isoform X1 [K09035]
* ATF1 (100060298): cyclic AMP-dependent transcription factor ATF-1 isoform X3 [K09053]
* CEBPA (111775177): CCAAT/enhancer-binding protein alpha [K09055]
* TCF3 (100147220): transcription factor E2-alpha isoform X1 [K09063]
* TFE3 (100051983): transcription factor E3 isoform X1 [K09105]
* MYCN (100146296): N-myc proto-oncogene protein [K09109]
* KMT2A (100071238): histone-lysine N-methyltransferase 2A isoform X1 [K09186; EC 2.1.1.354]
* WT1 (100072704): Wilms tumor protein isoform X1 [K09234]
* REL (100065217): proto-oncogene c-Rel isoform X1 [K09254]
* RUNX2 (100033890): runt-related transcription factor 2 isoform X2 [K09278]
* HMGA2 (102149270): high mobility group protein HMGI-C isoform X1 [K09283]
* PAX8 (100065303): paired box protein Pax-8 isoform X1 [K09293]
* ZEB1 (100062264): zinc finger E-box-binding homeobox 1 isoform X4 [K09299]
* TLX1 (100070241): T-cell leukemia homeobox protein 1 [K09340]
* PBX1 (100058426): pre-B-cell leukemia transcription factor 1 isoform X1 [K09355]
* PAX3 (100056517): paired box protein Pax-3 isoform X2 [K09381]
* PAX7 (102149771): paired box protein Pax-7 [K09381]
* PAX5 (100055252): paired box protein Pax-5 [K09383]
* ETV1 (100065470): ETS translocation variant 1 isoform X2 [K09431]
* ERG (100051563): transcriptional regulator ERG isoform X2 [K09435]
* FLI1 (100064591): Friend leukemia integration 1 transcription factor isoform X1 [K09436]
* FEV (100058895): protein FEV [K09437]
* SPI1 (100051397): transcription factor PU.1 isoform X2 [K09438]
* MITF (100033918): microphthalmia-associated transcription factor [K09455]
* TMPRSS2 (100058498): transmembrane protease serine 2 [K09633; EC 3.4.21.122]
* CXCL8 (100037400): interleukin-8 precursor [K10030]
* CEBPB (100071474): CCAAT/enhancer-binding protein beta isoform X1 [K10048]
* CEBPE (100052512): CCAAT/enhancer-binding protein epsilon [K10051]
* RUNX1T1 (100050630): LOW QUALITY PROTEIN: protein CBFA2T1 [K10053]
* PML (100062744): protein PML isoform X1 [K10054; EC 2.3.2.-]
* ZBTB16 (100062269): zinc finger and BTB domain-containing protein 16 [K10055]
* JUP (100053295): junction plakoglobin [K10056]
* IGFBP3 (100034155): insulin-like growth factor-binding protein 3 [K10138]
* DDB2 (100051180): DNA damage-binding protein 2 isoform X1 [K10140]
* CCND2 (100051150): G1/S-specific cyclin-D2 [K10151]
* ZBTB17 (100050436): zinc finger and BTB domain-containing protein 17 isoform X2 [K10500]
* 111772100: T cell receptor alpha chain V region [K10784]
* 106783094: T-cell receptor beta chain V region [K10785]
* MPO (100070920): myeloperoxidase [K10789; EC 1.11.2.2]
* H3C11 (100052783): histone H3.1 [K11253]
* H3C2 (100053065): histone H3.1 [K11253]
* H3C3 (100053259): histone H3.1 [K11253]
* H4C19 (100054236): uncharacterized protein LOC100054236 [K11253]
* H3C7 (100054378): uncharacterized protein LOC100054378 [K11253]
* H3-3A (100054462): histone H3.3 [K11253]
* 100059700: histone H3 [K11253]
* H3-4 (100061535): histone H3.1 [K11253]
* H3C1 (100068151): histone H3.1 [K11253]
* H3C4 (102149722): histone H3.1-like [K11253]
* 106782249: LOW QUALITY PROTEIN: histone H3.1 [K11253]
* H3C5 (106782280): histone H3.1 [K11253]
* H3C15 (111773533): LOW QUALITY PROTEIN: histone H3 [K11253]
* 111774036: histone H3.3 [K11253]
* SUPT3H (100068070): transcription initiation protein SPT3 homolog isoform X1 [K11313]
* NSD2 (100051090): histone-lysine N-methyltransferase NSD2 isoform X1 [K11424; EC 2.1.1.357]
* DOT1L (100068506): histone-lysine N-methyltransferase, H3 lysine-79 specific isoform X1 [K11427; EC 2.1.1.360]
* KDM6A (100059800): lysine-specific demethylase 6A isoform X1 [K11447; EC 1.14.11.68]
* JMJD1C (100072442): probable JmjC domain-containing histone demethylation protein 2C isoform X1 [K11449; EC 1.14.11.-]
* BMI1 (102148742): polycomb complex protein BMI-1 [K11459]
* SIN3A (100051174): paired amphipathic helix protein Sin3a [K11644]
* DDX5 (100064168): probable ATP-dependent RNA helicase DDX5 [K12823; EC 5.6.2.7]
* FUS (100063286): RNA-binding protein FUS isoform X1 [K13098]
* PRCC (100058204): proline-rich protein PRCC isoform X1 [K13105]
* EWSR1 (100034010): RNA-binding protein EWS isoform X1 [K13209]
* BAK1 (100061755): bcl-2 homologous antagonist/killer [K14021]
* NFKBIZ (100034245): NF-kappa-B inhibitor zeta [K14242]
* TAF15 (100071562): TATA-binding protein-associated factor 2N isoform X1 [K14651]
* MEN1 (100050500): menin isoform X1 [K14970]
* AFF1 (100062821): AF4/FMR2 family member 1 isoform X1 [K15184]
* MLLT3 (100052485): protein AF-9 isoform X1 [K15187]
* MLLT1 (100065400): protein ENL isoform X1 [K15187]
* CCNT1 (100033893): cyclin-T1 [K15188]
* CCNT2 (100050510): cyclin-T2 isoform X1 [K15188]
* SLC45A3 (100050382): solute carrier family 45 member 3 [K15379]
* ARNT2 (100067423): aryl hydrocarbon receptor nuclear translocator 2 isoform X1 [K15589]
* ETV4 (100065121): ETS translocation variant 4 isoform X4 [K15592]
* ETV5 (100059346): ETS translocation variant 5 isoform X1 [K15593]
* LYL1 (111774278): protein lyl-1 [K15604]
* KLF3 (100064680): Krueppel-like factor 3 isoform X1 [K15605]
* TLX3 (100059154): T-cell leukemia homeobox protein 3 [K15607]
* PBX3 (100070756): pre-B-cell leukemia transcription factor 3 isoform X1 [K15610]
* LMO2 (100060270): rhombotin-2 isoform X1 [K15612]
* MEIS1 (100051257): homeobox protein Meis1 isoform X2 [K15613]
* SIX1 (100060564): homeobox protein SIX1 [K15614]
* SIX4 (100051418): homeobox protein SIX4 isoform X1 [K15615]
* EYA1 (100051446): eyes absent homolog 1 isoform X1 [K15616; EC 3.1.3.48]
* LDB1 (100060168): LIM domain-binding protein 1 isoform X3 [K15617]
* BCL6 (100059642): B-cell lymphoma 6 protein isoform X1 [K15618]
* SPINT1 (100071304): Kunitz-type protease inhibitor 1 [K15619]
* BAIAP3 (100067554): BAI1-associated protein 3 [K15621]
* MLF1 (100055922): myeloid leukemia factor 1 [K15622]
* SS18 (100051844): protein SSXT isoform X1 [K15623]
* SS18L1 (100057871): calcium-responsive transactivator isoform X1 [K15623]
* 102149548: protein SSX [K15624]
* NUPR1 (100064252): nuclear protein 1 [K15626]
* ASPSCR1 (100054827): tether containing UBX domain for GLUT4 [K15627]
* BIRC2 (100061273): baculoviral IAP repeat-containing protein 2 [K16060]
* BIRC3 (100068894): baculoviral IAP repeat-containing protein 3 [K16060]
* HOXA10 (100054661): homeobox protein Hox-A10 [K17443]
* ID2 (100057240): DNA-binding protein inhibitor ID-2 [K17693]
* DUSP6 (100051565): dual specificity protein phosphatase 6 [K21946; EC 3.1.3.16, 3.1.3.48]
* HOXA9 (100629587): homeobox protein Hox-A9 [K21950]
* HOXA11 (100629946): homeobox protein Hox-A11 [K21951]
* BCL11B (100052012): B-cell lymphoma/leukemia 11B isoform X1 [K22046]

The pathway described above: Transcriptional misregulation in cancer - Equus caballus (horse)
KEGG pathway ecb05202
Class: Human Diseases > Cancer: overview

In tumor cells, genes encoding transcription factors (TFs) are often amplified, deleted, rearranged via chromosomal translocation and inversion, or subjected to point mutations that result in a gain- or loss-of- function. In hematopoietic cancers and solid tumors, the translocations and inversions increase or deregulate transcription of the oncogene. Recurrent chromosome translocations generate novel fusion oncoproteins, which are common in myeloid cancers and soft-tissue sarcomas. The fusion proteins have aberrant transcriptional function compared to their wild-type counterparts. These fusion transcription factors alter expression of target genes, and thereby result in a variety of altered cellular properties that contribute to the tumourigenic process.
